Protein homeostasis > ubiquitin-proteasome system > membrane-associated protein degradation > chloroplast-associated protein degradation (CHLORAD)
Manihot esculenta, MapMan bin assignment (MapMan store resource 540)

Identifier: 19.2.4.3
Parent bin: Protein homeostasis > ubiquitin-proteasome system > membrane-associated protein degradation
Child terms with annotated genes: Protein homeostasis > ubiquitin-proteasome system > membrane-associated protein degradation > chloroplast-associated protein degradation (CHLORAD) > E3 ubiquitin protein ligase (SP1) (1); Protein homeostasis > ubiquitin-proteasome system > membrane-associated protein degradation > chloroplast-associated protein degradation (CHLORAD) > protein retrotranslocase (SP2) (1)

Protein homeostasis > ubiquitin-proteasome system > membrane-associated protein degradation > chloroplast-associated protein degradation (CHLORAD) > E3 ubiquitin protein ligase (SP1) (1):
LOC110616022

Protein homeostasis > ubiquitin-proteasome system > membrane-associated protein degradation > chloroplast-associated protein degradation (CHLORAD) > protein retrotranslocase (SP2) (1):
LOC110613915
